# A0A0G2K9I8
Organism: Rattus norvegicus (translated from human by orthology)
Evidence: text mining, prediction, high-throughput screens or automatic expansion of pathway diagrams; not curated as such by hand
Identifier: A0A0G2K9I8

Text-mined or predicted regulation:
- A6HC66 induces transcription of A0A0G2K9I8 [ExTRI; PMID 24451260]
- Esr1 induces transcription of A0A0G2K9I8 [ExTRI; PMID 16861234]
- Fos (Protein c-Fos) regulates transcription of A0A0G2K9I8 [ENCODE-distal, ENCODE-proximal, PAZAR, DoRothEA confidence D; PMID 20139302]
- Hnf4a induces transcription of A0A0G2K9I8 [ExTRI; PMID 17052457]
- Klf1 induces transcription of A0A0G2K9I8 [ExTRI; PMID 23483889]
- Myc (Myc proto-oncogene protein) induces transcription of A0A0G2K9I8 [ENCODE-distal, ExTRI; PMID 22315222]
- Nr1i2 (Nuclear receptor subfamily 1 group I member 2) induces transcription of A0A0G2K9I8 [ExTRI; PMID 19144646]
- Nr5a2 (Nuclear receptor subfamily 5 group A member 2) induces transcription of A0A0G2K9I8 [ExTRI; PMID 21554248]
- Transcription factors without a cited paper, each regulates transcription of A0A0G2K9I8: A0A8I5ZMQ8 [ENCODE-proximal, PAZAR, DoRothEA confidence D]; A6HRJ3, Arid3a, Cebpz, Foxp2, Irf2, Irf3, Mynn, Six5, Smad5, Srebf1 [ReMap, DoRothEA confidence D]; A6IXY6, A6KID6, Bcl11a, Cebpb, E2f6, Ep300, F7EYG9, Fosl1, Fosl2, Gata2, Irf1, Jun, Jund, Maff, Max, Mef2a, Mef2c, Mxi1, Nfkb1, Pax5, Sin3a, Smarcc1, Spi1, Tal1, Tbp, Usf2, Yy1 [ENCODE-distal]; E2f4 [ARACNe-GTEx, PAZAR, DoRothEA confidence D]; Ebf1 [ENCODE-distal, ENCODE-proximal]; Egr1 [PAZAR, DoRothEA confidence D]; Ets1 [HOCOMOCO, PAZAR, DoRothEA confidence C]; Nfya, Nfyb, Sp1, Sp2, Zbtb7a [ENCODE-proximal]; Tfap2c [ENCODE-distal, PAZAR, DoRothEA confidence D]